Protoheme biosynthesis in Pedobacter jejuensis

Class: Porphyrin-containing compound metabolism. Proteins placed by automatic annotation (unreviewed entries).

Sub-pathway: protoheme from protoporphyrin-IX
Step 1 of 1: protoporphyrin ferrochelatase (EC 4.98.1.1); coproporphyrin ferrochelatase (EC 4.99.1.9). Genes: hemH (D7004_05825, A0A3N0BZU7)
  heme b + 2 H(+) = protoporphyrin IX + Fe(2+) [RHEA:22584]
  Fe-coproporphyrin III + 2 H(+) = coproporphyrin III + Fe(2+) [RHEA:49572]
